N(7)-methylguanine-tRNA biosynthesis in Aequorivita ciconiae

Class: tRNA modification. Proteins placed by automatic annotation (unreviewed entries).

Member: tRNA (guanine(46)-N(7))-methyltransferase (EC 2.1.1.33). Genes: trmB (EI546_08835, A0A410G3G2)
  guanosine(46) in tRNA + S-adenosyl-L-methionine = N(7)-methylguanosine(46) in tRNA + S-adenosyl-L-homocysteine [RHEA:42708]
